# Pyruvate metabolism - Streptomyces phaeoluteigriseus
KEGG pathway sphw00620
Organism: Streptomyces phaeoluteigriseus (Prokaryotes > Bacteria > Actinomycetota > Streptomyces)
Genes are placed on KEGG's reference pathway by orthology. The organism may not use every step.
Class: Metabolism > Carbohydrate metabolism

[Pyruvate oxidation, pyruvate => acetyl-CoA (module M00307, complete in this genome)]
Step 1: Pyruvate + Thiamin diphosphate => 2-(alpha-Hydroxyethyl)thiamine diphosphate. Pyruvate + Thiamin diphosphate <=> 2-(alpha-Hydroxyethyl)thiamine diphosphate + CO2 (R00014, EC 1.2.4.1). Catalysed by pyruvate dehydrogenase E1 component: aceE (NFX46_31695), aceE (NFX46_32660).
Step 2: 2-(alpha-Hydroxyethyl)thiamine diphosphate + Enzyme N6-(lipoyl)lysine <=> [Dihydrolipoyllysine-residue acetyltransferase] S-acetyldihydrolipoyllysine + Thiamin diphosphate (R03270, EC 1.2.4.1). Catalysed by pyruvate dehydrogenase E1 component: aceE.
Step 3: [Dihydrolipoyllysine-residue acetyltransferase] S-acetyldihydrolipoyllysine <=> Acetyl-CoA + Enzyme N6-(dihydrolipoyl)lysine. Acetyl-CoA + Enzyme N6-(dihydrolipoyl)lysine <=> CoA + [Dihydrolipoyllysine-residue acetyltransferase] S-acetyldihydrolipoyllysine (R02569, EC 2.3.1.12). Catalysed by pyruvate dehydrogenase E2 component (dihydrolipoyllysine-residue acetyltransferase): sucB (NFX46_31685).
- Alternative to steps 1-3: Pyruvate => Acetyl-CoA. Pyruvate + CoA + NAD+ <=> Acetyl-CoA + CO2 + NADH + H+ (R00209, EC 1.2.1.104). Catalysed by pyruvate dehydrogenase E1 component: aceE; dihydrolipoyl dehydrogenase: lpdA (NFX46_31680), lpdA (NFX46_10990); pyruvate dehydrogenase E2 component (dihydrolipoyllysine-residue acetyltransferase): sucB. Alternatively: 2 Reduced ferredoxin + Acetyl-CoA + CO2 + 2 H+ <=> 2 Oxidized ferredoxin + Pyruvate + CoA (R01196, EC 1.2.7.11). Catalysed by 2-oxoglutarate/2-oxoacid ferredoxin oxidoreductase subunit alpha: NFX46_03405; 2-oxoglutarate/2-oxoacid ferredoxin oxidoreductase subunit beta: NFX46_03400.
Step 4: Enzyme N6-(dihydrolipoyl)lysine <=> Enzyme N6-(lipoyl)lysine. Enzyme N6-(dihydrolipoyl)lysine + NAD+ <=> Enzyme N6-(lipoyl)lysine + NADH + H+ (R07618, EC 1.8.1.4). Catalysed by dihydrolipoyl dehydrogenase: lpdA.

[Phosphate acetyltransferase-acetate kinase pathway, acetyl-CoA => acetate (module M00579, complete in this genome)]
Step 1: Acetyl-CoA <=> Acetyl phosphate. Acetyl-CoA + Orthophosphate <=> CoA + Acetyl phosphate (R00230, EC 2.3.1.8). Catalysed by phosphate acetyltransferase: pta (NFX46_06965).
Step 2: Acetyl phosphate <=> Acetate. ATP + Acetate <=> ADP + Acetyl phosphate (R00315, EC 2.7.2.1). Catalysed by acetate kinase: NFX46_06960.

[CAM (Crassulacean acid metabolism), dark (module M00168, complete in this genome)]
Step 1: Phosphoenolpyruvate + CO2 => Oxaloacetate. Orthophosphate + Oxaloacetate <=> H2O + Phosphoenolpyruvate + CO2 (R00345, EC 4.1.1.31). Catalysed by phosphoenolpyruvate carboxylase: ppc (NFX46_36485).
Step 2: Oxaloacetate <=> (S)-Malate. (S)-Malate + NAD+ <=> Oxaloacetate + NADH + H+ (R00342, EC 1.1.1.37). Catalysed by malate dehydrogenase: NFX46_04400.

[Further reactions]
- Pyruvate <=> Phosphoenolpyruvate. ATP + Pyruvate + Orthophosphate <=> AMP + Phosphoenolpyruvate + Diphosphate (R00206, EC 2.7.9.1). Catalysed by pyruvate, orthophosphate dikinase: ppdK (NFX46_33330).
- Phosphoenolpyruvate => Pyruvate. ATP + Pyruvate <=> ADP + Phosphoenolpyruvate (R00200, EC 2.7.1.40). Catalysed by pyruvate kinase: pyk (NFX46_30810), pyk (NFX46_06955).
- Acetyl phosphate => Acetate. Acetyl phosphate + H2O <=> Acetate + Orthophosphate (R00317, EC 3.6.1.7). Catalysed by acylphosphatase: NFX46_07875.
- Acetate <=> Acetyl-CoA. ATP + Acetate + CoA <=> ADP + Acetyl-CoA + Orthophosphate (R00229, EC 6.2.1.13). Catalysed by acetate---CoA ligase (ADP-forming): NFX46_37365.
- Acetate <=> Acetyl adenylate. ATP + Acetate <=> Diphosphate + Acetyl adenylate (R00316, EC 6.2.1.1). Catalysed by acetyl-CoA synthetase: acs (NFX46_01805), NFX46_10505.
- Acetyl adenylate <=> Acetyl-CoA. Acetyl adenylate + CoA <=> AMP + Acetyl-CoA (R00236, EC 6.2.1.1). Catalysed by acetyl-CoA synthetase: acs, NFX46_10505.
- Acetyl-CoA => Acetoacetyl-CoA. 2 Acetyl-CoA <=> CoA + Acetoacetyl-CoA (R00238, EC 2.3.1.9). Catalysed by acetyl-CoA C-acetyltransferase: NFX46_12530, NFX46_16995, NFX46_17985, NFX46_24125, NFX46_30880, NFX46_32460, NFX46_36270, NFX46_06845.
- Acetyl-CoA => (S)-Malate. (S)-Malate + CoA <=> Acetyl-CoA + H2O + Glyoxylate (R00472, EC 2.3.3.9). Catalysed by malate synthase: aceB (NFX46_10640).
- (S)-Malate <=> Pyruvate. (S)-Malate + NAD+ <=> Pyruvate + CO2 + NADH + H+ (R00214, EC 1.1.1.38). Catalysed by malate dehydrogenase (oxaloacetate-decarboxylating): NFX46_35640, NFX46_06305.
- Pyruvate => Oxaloacetate. ATP + Pyruvate + HCO3- <=> ADP + Orthophosphate + Oxaloacetate (R00344, EC 6.4.1.1). Catalysed by pyruvate carboxylase: NFX46_14930.
- Pyruvate => Acetate. Pyruvate + Ubiquinone + H2O <=> Acetate + Ubiquinol + CO2 (R03145, EC 1.2.5.1). Catalysed by pyruvate dehydrogenase (quinone): NFX46_10370, NFX46_11300.
- Acetyl-CoA => Malonyl-CoA. ATP + Acetyl-CoA + HCO3- <=> ADP + Orthophosphate + Malonyl-CoA (R00742, EC 6.4.1.2). Catalysed by acetyl-CoA/propionyl-CoA/long-chain acyl-CoA carboxylase, biotin carboxylase, biotin carboxyl carrier protein: NFX46_12115, NFX46_04845.
- Acetyl-CoA => alpha-Isopropylmalate. alpha-Isopropylmalate + CoA <=> Acetyl-CoA + 3-Methyl-2-oxobutanoic acid + H2O (R01213, EC 2.3.3.13). Catalysed by 2-isopropylmalate synthase: leuA (NFX46_33490), cimA (NFX46_07550).
- (R)-Lactate <=> Pyruvate. (R)-Lactate + NAD+ <=> Pyruvate + NADH + H+ (R00704, EC 1.1.1.28). Catalysed by D-lactate dehydrogenase: NFX46_31385.
- Phosphoenolpyruvate => Pyruvate. Nucleoside triphosphate + Pyruvate <=> NDP + Phosphoenolpyruvate (R02320, EC 2.7.1.40). Catalysed by pyruvate kinase: pyk.
- Oxaloacetate <=> Phosphoenolpyruvate. GTP + Oxaloacetate <=> GDP + Phosphoenolpyruvate + CO2 (R00431, EC 4.1.1.32). Catalysed by phosphoenolpyruvate carboxykinase (GTP): NFX46_05080.
- Oxaloacetate <=> Phosphoenolpyruvate. ITP + Oxaloacetate <=> IDP + Phosphoenolpyruvate + CO2 (R00726, EC 4.1.1.32). Catalysed by phosphoenolpyruvate carboxykinase (GTP): NFX46_05080.
- (S)-Malate <=> Fumarate. (S)-Malate <=> Fumarate + H2O (R01082, EC 4.2.1.2). Catalysed by fumarate hydratase, class I: NFX46_05425; fumarate hydratase, class II: NFX46_05420.
- (S)-Lactate => Acetate. (S)-Lactate + Oxygen <=> Acetate + CO2 + H2O (R00319, EC 1.13.12.4). Catalysed by lactate 2-monooxygenase: NFX46_14325.
- Ethanol <=> Acetaldehyde. Ethanol + NADP+ <=> Acetaldehyde + NADPH + H+ (R00746, EC 1.1.1.2). Catalysed by alcohol dehydrogenase (NADP+): NFX46_04940.
- Acetaldehyde <=> Acetate. Acetaldehyde + NAD+ + H2O <=> Acetate + NADH + H+ (R00710, EC 1.2.1.3). Catalysed by aldehyde dehydrogenase (NAD+): NFX46_23935, NFX46_29095, NFX46_32410, NFX46_02315, NFX46_04805.
- Acetaldehyde <=> Acetate. Acetaldehyde + NADP+ + H2O <=> Acetate + NADPH + H+ (R00711, EC 1.2.1.-). Catalysed by aldehyde dehydrogenase: NFX46_25830.
- Ethanol <=> Acetaldehyde. Ethanol + NAD+ <=> Acetaldehyde + NADH + H+ (R00754, EC 1.1.1.1). Catalysed by S-(hydroxymethyl)glutathione dehydrogenase / alcohol dehydrogenase: NFX46_32320, NFX46_29090; alcohol dehydrogenase, propanol-preferring: adhP (NFX46_23030).
- (R)-S-Lactoylglutathione => (R)-Lactate. (R)-S-Lactoylglutathione + H2O <=> Glutathione + (R)-Lactate (R01736, EC 3.1.2.6). Catalysed by hydroxyacylglutathione hydrolase: NFX46_27985.
- (R)-S-Lactoylglutathione <=> Methylglyoxal. (R)-S-Lactoylglutathione <=> Glutathione + Methylglyoxal (R02530, EC 4.4.1.5). Catalysed by lactoylglutathione lyase: NFX46_34170.

[Modules complete in this genome]
- Phosphate acetyltransferase-acetate kinase pathway, acetyl-CoA => acetate (M00579)
- CAM (Crassulacean acid metabolism), dark (M00168)
- Pyruvate oxidation, pyruvate => acetyl-CoA (M00307)
